Organism: Fervidobacterium gondwanense DSM 13020. Proteins placed by automatic annotation (unreviewed entries).

Sub-pathway: XMP from IMP
Step 1 of 1: IMP dehydrogenase (EC 1.1.1.205). Genes: guaB (SAMN02745226_00828, A0A1M7SEI7)
  IMP + NAD(+) + H2O = XMP + NADH + H(+) [RHEA:11708]

Pathway: XMP biosynthesis via de novo pathway (purine metabolism) in Fervidobacterium gondwanense DSM 13020.
